Organism: Secale cereale
Source: MapMan bin assignment (PLAZA 5.0)

Genes assigned to this bin (2):
- GWHGASIY016341
- GWHGASIY038951

MapMan bin: Vesicle trafficking > post-Golgi trafficking > coat protein recruiting > ARF-GTPase activation > class IV ARF-GAP protein
Identifier: 22.3.2.3.4
Parent bin: Vesicle trafficking > post-Golgi trafficking > coat protein recruiting > ARF-GTPase activation
